Organism: Megasphaera elsdenii DSM 20460. Proteins placed by automatic annotation (unreviewed entries).

Sub-pathway: L-valine from pyruvate
Step 1 of 4: acetolactate synthase (EC 2.2.1.6). Genes: MELS_0315 (G0VLF8), MELS_0316 (G0VLF9), MELS_0660 (G0VN54), MELS_0661 (G0VN55)
  2 pyruvate + H(+) = (2S)-2-acetolactate + CO2 [RHEA:25249]
Step 2 of 4: ketol-acid reductoisomerase (NADP(+)) (EC 1.1.1.86); ketol-acid reductoisomerase [NAD(P)(+)] (EC 1.1.1.383). Genes: ilvC (MELS_0317, G0VLG0), ilvC (MELS_0662, G0VN56)
  (2R)-2,3-dihydroxy-3-methylbutanoate + NADP(+) = (2S)-2-acetolactate + NADPH + H(+) [RHEA:22068]
  (2R,3R)-2,3-dihydroxy-3-methylpentanoate + NADP(+) = (S)-2-ethyl-2-hydroxy-3-oxobutanoate + NADPH + H(+) [RHEA:13493]
Step 3 of 4: dihydroxy-acid dehydratase (EC 4.2.1.9). Genes: ilvD (MELS_0314, G0VLF7)
  (2R,3R)-2,3-dihydroxy-3-methylpentanoate = (S)-3-methyl-2-oxopentanoate + H2O [RHEA:27694]
  (2R)-2,3-dihydroxy-3-methylbutanoate = 3-methyl-2-oxobutanoate + H2O [RHEA:24809]
Step 4 of 4: branched-chain-amino-acid transaminase (EC 2.6.1.42). Genes: MELS_0586 (G0VMY0)
  L-valine + 2-oxoglutarate = 3-methyl-2-oxobutanoate + L-glutamate [RHEA:24813]
  L-isoleucine + 2-oxoglutarate = (S)-3-methyl-2-oxopentanoate + L-glutamate [RHEA:24801]
  L-leucine + 2-oxoglutarate = 4-methyl-2-oxopentanoate + L-glutamate [RHEA:18321]

Pathway: L-valine biosynthesis (amino-acid biosynthesis) in Megasphaera elsdenii DSM 20460.
